L-phenylalanine biosynthesis in Aspergillus niger CBS 513.88

Class: Amino-acid biosynthesis. Proteins placed by automatic annotation (unreviewed entries).

Sub-pathway: phenylpyruvate from prephenate
Step 1 of 1: prephenate dehydratase (EC 4.2.1.51). Genes: An17g02200 (A2R9Q0)
  prephenate + H(+) = 3-phenylpyruvate + CO2 + H2O [RHEA:21648]
